# RNA biosynthesis > DNA-dependent RNA polymerase (Pol) complexes > Pol I-V shared regulatory components > subunit 9

Organism: Brassica napus
Source: MapMan bin assignment (PLAZA 5.0)

Genes assigned to this bin (4):
A08p12300 A09p28560 A01p21300 C09p36150

Identifier: 15.1.6.7
Parent bin: RNA biosynthesis > DNA-dependent RNA polymerase (Pol) complexes > Pol I-V shared regulatory components
